MapMan bin: Nucleotide metabolism > purines > ribonucleotide (RN) anabolism > bifunctional 5-aminoimidazole-4-carboxamide RN transformylase and IMP cyclohydrolase
Species: Oryza sativa ssp. indica
Database: MapMan bin assignment (PLAZA 5.0)
Identifier: 6.1.1.9
Parent bin: Nucleotide metabolism > purines > ribonucleotide (RN) anabolism

Genes assigned to this bin (1):
- OsR498G0815398700.01
